Tricarboxylic acid cycle in Paenibacillus typhae

Class: Carbohydrate metabolism. Proteins placed by automatic annotation (unreviewed entries).

Sub-pathway: oxaloacetate from (S)-malate (quinone route)
Step 1 of 1: malate dehydrogenase (quinone) (EC 1.1.5.4). Genes: mqo (SAMN05216192_13316, A0A1G8ZKZ4)
  (S)-malate + a quinone = a quinol + oxaloacetate [RHEA:46012]

Sub-pathway: isocitrate from oxaloacetate
Step 1 of 2: citrate synthase (unknown stereospecificity) (EC 2.3.3.16); citrate (Si)-synthase (EC 2.3.3.1). Genes: SAMN05216192_1077 (A0A1G8M5W2), SAMN05216192_12928 (A0A1G8YEY5)
  oxaloacetate + acetyl-CoA + H2O = citrate + CoA + H(+) [RHEA:16845]
Step 2 of 2: aconitate hydratase (EC 4.2.1.3). Genes: SAMN05216192_11570 (A0A1G8SXL4)
  citrate = D-threo-isocitrate [RHEA:10336]

Sub-pathway: succinate from succinyl-CoA (ligase route)
Step 1 of 1: succinate--CoA ligase (ADP-forming) (EC 6.2.1.5); succinate--CoA ligase (GDP-forming) (EC 6.2.1.4). Genes: sucD (SAMN05216192_10612, A0A1G8L1R1), sucC (SAMN05216192_10611, A0A1G8L210)
  succinate + ATP + CoA = succinyl-CoA + ADP + phosphate [RHEA:17661]
  GTP + succinate + CoA = succinyl-CoA + GDP + phosphate [RHEA:22120]
